Organism: Avicennia marina
Source: MapMan bin assignment (PLAZA 5.0)

Genes assigned to this bin (1):
- MSTRG.13119

MapMan bin: RNA biosynthesis > RNA polymerase II-dependent transcription > transcription co-activation > MEDIATOR complex > head module > component MED11
Identifier: 15.3.4.4.1.3
Parent bin: RNA biosynthesis > RNA polymerase II-dependent transcription > transcription co-activation > MEDIATOR complex > head module
